Pathway: Glycerophospholipid metabolism - Candidatus Erwinia haradaeae
KEGG pathway ehd00564
Organism: Candidatus Erwinia haradaeae (Prokaryotes > Bacteria > Enterobacteria > Erwinia)
The steps and any description are KEGG's general ones. This genome's genes are matched to them by orthology.
Class: Metabolism > Lipid metabolism

Phosphatidylethanolamine (PE) biosynthesis, PA => PS => PE (module M00093, complete in this genome)
Step 1: Phosphatidate => CDP-diacylglycerol. CTP + Phosphatidate <=> Diphosphate + CDP-diacylglycerol (R01799, EC 2.7.7.41). Catalysed by phosphatidate cytidylyltransferase: cdsA (ERCIPSTX3056_191).
Step 2: CDP-diacylglycerol => Phosphatidylserine. CDP-diacylglycerol + L-Serine <=> CMP + Phosphatidylserine (R01800, EC 2.7.8.8). Catalysed by CDP-diacylglycerol---serine O-phosphatidyltransferase: pssA (ERCIPSTX3056_455).
Step 3: Phosphatidylserine => Phosphatidylethanolamine. Phosphatidylserine <=> Phosphatidylethanolamine + CO2 (R02055, EC 4.1.1.65). Catalysed by phosphatidylserine decarboxylase: psd (ERCIPSTX3056_435).

Further reactions
sn-Glycerol 3-phosphate <=> Glycerone phosphate. sn-Glycerol 3-phosphate + NAD+ <=> Glycerone phosphate + NADH + H+ (R00842, EC 1.1.1.94). Catalysed by glycerol-3-phosphate dehydrogenase (NAD(P)+): gpsA (ERCIPSTX3056_046).
1-Acyl-sn-glycerol 3-phosphate => Phosphatidate. Phosphatidate + CoA <=> 1-Acyl-sn-glycerol 3-phosphate + Acyl-CoA (R02241, EC 2.3.1.51). Catalysed by 1-acyl-sn-glycerol-3-phosphate acyltransferase: plsC (ERCIPSTX3056_496).
sn-Glycerol 3-phosphate <=> Glycerone phosphate. sn-Glycerol 3-phosphate + NADP+ <=> Glycerone phosphate + NADPH + H+ (R00844, EC 1.1.1.94). Catalysed by glycerol-3-phosphate dehydrogenase (NAD(P)+): gpsA.
sn-Glycerol 3-phosphate => 1-Acyl-sn-glycerol 3-phosphate. sn-Glycerol 3-phosphate + Acyl-CoA <=> 1-Acyl-sn-glycerol 3-phosphate + CoA (R00851, EC 2.3.1.15). Catalysed by glycerol-3-phosphate O-acyltransferase: plsB (ERCIPSTX3056_175).
CDP-diacylglycerol => Phosphatidylglycerophosphate. CDP-diacylglycerol + sn-Glycerol 3-phosphate <=> CMP + Phosphatidylglycerophosphate (R01801, EC 2.7.8.5). Catalysed by CDP-diacylglycerol---glycerol-3-phosphate 3-phosphatidyltransferase: pgsA (ERCIPSTX3056_451).
Phosphatidylglycerophosphate => Phosphatidylglycerol. Phosphatidylglycerophosphate + H2O <=> Phosphatidylglycerol + Orthophosphate (R02029, EC 3.1.3.27). Catalysed by phosphatidylglycerophosphatase B: pgpB (ERCIPSTX3056_412); phosphatidylglycerophosphatase C: pgpC (ERCIPSTX3056_174).
Phosphatidylglycerol => Cardiolipin. 2 Phosphatidylglycerol <=> Cardiolipin + Glycerol (R07390, EC 2.7.8.-). Catalysed by cardiolipin synthase A/B: clsA (ERCIPSTX3056_458).

Modules complete in this genome
Phosphatidylethanolamine (PE) biosynthesis, PA => PS => PE (M00093)
